FAD biosynthesis in Corynebacterium argentoratense DSM 44202

Class: Cofactor biosynthesis. Proteins placed by automatic annotation (unreviewed entries).

Sub-pathway: FAD from FMN
Step 1 of 1: FAD synthase (EC 2.7.7.2); riboflavin kinase (EC 2.7.1.26). Genes: CARG_05825 (U3GUV8)
  FMN + ATP + H(+) = FAD + diphosphate [RHEA:17237]
  riboflavin + ATP = FMN + ADP + H(+) [RHEA:14357]
